A KEGG organism pathway
Organism: Vulcanisaeta distributa (Prokaryotes > Archaea > Thermoproteota > Vulcanisaeta)
Projected from a reference pathway through KEGG orthologs, so not all of it need apply to this organism.

Genes
  Vdis_0004: Citrate (pro-3S)-lyase [K01644; EC 4.1.3.34]
  Vdis_0932: Malate dehydrogenase (oxaloacetate-decarboxylating) [K00027; EC 1.1.1.38]
  Vdis_1441: nitrate reductase, alpha subunit [K00370; EC 1.7.5.1, 1.7.99.-]
  Vdis_1440: nitrate reductase, beta subunit [K00371; EC 1.7.5.1, 1.7.99.-]
  Vdis_1442: respiratory nitrate reductase, gamma subunit [K00374; EC 1.7.5.1, 1.7.99.-]
  Vdis_1439: nitrate reductase molybdenum cofactor assembly chaperone [K00373]
  Vdis_0723: glutamine synthetase catalytic region [K01915; EC 6.3.1.2]
  Vdis_0257: Propanoyl-CoA C-acyltransferase [K00626; EC 2.3.1.9]
  Vdis_1667: acetyl-CoA C-acyltransferase [K00626; EC 2.3.1.9]
  Vdis_0552: acetyl-CoA acetyltransferase [K00626; EC 2.3.1.9]
  Vdis_0553: acetyl-CoA acetyltransferase [K00626; EC 2.3.1.9]
  Vdis_1966: acetyl-CoA acetyltransferase [K00626; EC 2.3.1.9]
  Vdis_1768: acetyl-CoA acetyltransferase [K00626; EC 2.3.1.9]
  Vdis_2313: hydrogenase (NiFe) small subunit HydA [K06282; EC 1.12.99.6]
  Vdis_2308: nickel-dependent hydrogenase large subunit [K06281; EC 1.12.99.6]
  Vdis_0665: cytochrome oxidase,subunit I (CydA-1) [K00425; EC 7.1.1.7]
  Vdis_0666: cytochrome bd ubiquinol oxidase subunit I [K00425; EC 7.1.1.7]
  Vdis_1319: cytochrome bd-type quinol oxidase subunit 1-like protein [K00425; EC 7.1.1.7]
  Vdis_1320: cytochrome bd ubiquinol oxidase subunit I [K00425; EC 7.1.1.7]

Name of this pathway: Two-component system - Vulcanisaeta distributa
KEGG pathway vdi02020
Class: Environmental Information Processing > Signal transduction
